MapMan bin: Cellular respiration > pyruvate oxidation > mitochondrial pyruvate dehydrogenase complex > regulation > pyruvate dehydrogenase kinase
Species: Trochodendron aralioides
Database: MapMan bin assignment (PLAZA 5.0)
Identifier: 2.2.1.4.1
Parent bin: Cellular respiration > pyruvate oxidation > mitochondrial pyruvate dehydrogenase complex > regulation

Genes assigned to this bin (2):
- TAR365G0780
- TAR633G1110
